DNA replication in Qipengyuania flava

Class: Genetic information processing. Proteins placed by automatic annotation (unreviewed entries).

Member: ribonucleoside-diphosphate reductase (EC 1.17.4.1). Genes: EKJ_06000 (A0A222EZ28), EKJ_05950 (A0A3T1CFP1)
  a 2'-deoxyribonucleoside 5'-diphosphate + [thioredoxin]-disulfide + H2O = a ribonucleoside 5'-diphosphate + [thioredoxin]-dithiol [RHEA:23252]
